# alpha-Linolenic acid metabolism - Nocardiopsis akebiae
KEGG pathway nake00592
Organism: Nocardiopsis akebiae (Prokaryotes > Bacteria > Actinomycetota > Nocardiopsis)
Genes are placed on KEGG's reference pathway by orthology. The organism may not use every step.
Class: Metabolism > Lipid metabolism

Reactions
  OPC8-CoA => trans-2-Enoyl-OPC8-CoA. OPC8-CoA + FAD <=> trans-2-Enoyl-OPC8-CoA + FADH2 (R07888, EC 1.3.3.6). Catalysed by acyl-CoA oxidase: KGD83_09510.
  3-Oxo-OPC8-CoA => OPC6-CoA. OPC6-CoA + Acetyl-CoA <=> CoA + 3-Oxo-OPC8-CoA (R07891, EC 2.3.1.16). Catalysed by acetyl-CoA acyltransferase: KGD83_11395.
  OPC6-CoA => trans-2-Enoyl-OPC6-CoA. OPC6-CoA + FAD <=> trans-2-Enoyl-OPC6-CoA + FADH2 (R07892, EC 1.3.3.6). Catalysed by acyl-CoA oxidase: KGD83_09510.
  3-Oxo-OPC6-CoA => OPC4-CoA. OPC4-CoA + Acetyl-CoA <=> CoA + 3-Oxo-OPC6-CoA (R07895, EC 2.3.1.16). Catalysed by acetyl-CoA acyltransferase: KGD83_11395.
  OPC4-CoA => trans-2-Enoyl-OPC4-CoA. OPC4-CoA + FAD <=> trans-2-Enoyl-OPC4-CoA + FADH2 (R07896, EC 1.3.3.6). Catalysed by acyl-CoA oxidase: KGD83_09510.
  3-Oxo-OPC4-CoA => (+)-7-Isojasmonic acid CoA. (+)-7-Isojasmonic acid CoA + Acetyl-CoA <=> CoA + 3-Oxo-OPC4-CoA (R07899, EC 2.3.1.16). Catalysed by acetyl-CoA acyltransferase: KGD83_11395.
